Novobiocin biosynthesis - Paenibacillus woosongensis
KEGG pathway pwn00401
Organism: Paenibacillus woosongensis (Prokaryotes > Bacteria > Bacilli > Paenibacillus)
The steps and any description are KEGG's general ones. This genome's genes are matched to them by orthology.
Class: Metabolism > Biosynthesis of other secondary metabolites

Reactions
- L-Tyrosine <=> 3-(4-Hydroxyphenyl)pyruvate. L-Tyrosine + 2-Oxoglutarate <=> 3-(4-Hydroxyphenyl)pyruvate + L-Glutamate (R00734, EC 2.6.1.1, 2.6.1.9). Catalysed by histidinol-phosphate aminotransferase: hisC (QNH46_05915), hisC (QNH46_14455); aspartate aminotransferase: QNH46_05920.
- Prephenate => 3-(4-Hydroxyphenyl)pyruvate. Prephenate + NAD+ <=> 3-(4-Hydroxyphenyl)pyruvate + CO2 + NADH + H+ (R01728, EC 1.3.1.12). Catalysed by prephenate dehydrogenase: QNH46_14450.
